Pentose phosphate pathway in Aerococcus urinaehominis

Class: Carbohydrate degradation. Proteins placed by automatic annotation (unreviewed entries).

Sub-pathway: D-ribose 5-phosphate from D-ribulose 5-phosphate (non-oxidative stage)
Step 1 of 1: ribose-5-phosphate isomerase (EC 5.3.1.6). Genes: rpiA (AWM75_01105, A0A109RGH1)
  aldehydo-D-ribose 5-phosphate = D-ribulose 5-phosphate [RHEA:14657]

Sub-pathway: D-ribulose 5-phosphate from D-glucose 6-phosphate (oxidative stage)
Step 1 of 3: glucose-6-phosphate dehydrogenase (NADP(+)) (EC 1.1.1.49); glucose-6-phosphate dehydrogenase [NAD(P)(+)] (EC 1.1.1.363). Genes: zwf (AWM75_02475, A0A0X8FKC9)
  D-glucose 6-phosphate + NADP(+) = 6-phospho-D-glucono-1,5-lactone + NADPH + H(+) [RHEA:15841]
Step 3 of 3: phosphogluconate dehydrogenase (NADP(+)-dependent, decarboxylating) (EC 1.1.1.44). Genes: AWM75_06665 (A0A109RGY2)
  6-phospho-D-gluconate + NADP(+) = D-ribulose 5-phosphate + CO2 + NADPH [RHEA:10116]
